Transport, extracellular in Lachnospiraceae nov ERR1203970 (part 2 of 2)
Subsystem of AGORA2 Lachnospiraceae nov ERR1203970, a genome-scale metabolic model of Lachnospiraceae nov ERR1203970, version 2.01. It holds 122 reactions and 106 genes.
Reactions are grouped by the subsystem they have in other AGORA2 strains.

reaction | equation | compartment | EC | gene rule | PMID
Hypoxanthine Transport | Hypoxanthine [extracellular] <=> Hypoxanthine [cytoplasm] | several | - | ERR1203970.contigs.RAST.CDS.1150 | -
L-isoleucine transport via ABC system | ATP [cytoplasm] + Water [cytoplasm] + L-isoleucine [extracellular] => ADP [cytoplasm] + proton [cytoplasm] + L-isoleucine [cytoplasm] + hydrogenphosphate [cytoplasm] | several | - | ERR1203970.contigs.RAST.CDS.1088 or ERR1203970.contigs.RAST.CDS.1092 or ERR1203970.contigs.RAST.CDS.1090 or ERR1203970.contigs.RAST.CDS.1089 or ERR1203970.contigs.RAST.CDS.1091 | -
L-isoleucine reversible transport via proton symport | proton [extracellular] + L-isoleucine [extracellular] <=> proton [cytoplasm] + L-isoleucine [cytoplasm] | several | - | ERR1203970.contigs.RAST.CDS.2973 | -
isethionate transport via ABC system | ATP [cytoplasm] + Water [cytoplasm] + Isethionic acid [extracellular] => ADP [cytoplasm] + proton [cytoplasm] + Isethionic acid [cytoplasm] + hydrogenphosphate [cytoplasm] | several | - | unknown genes and ERR1203970.contigs.RAST.CDS.1206 | -
lactose transport via ABC system (import) | ATP [cytoplasm] + Water [cytoplasm] + Lactose [extracellular] => ADP [cytoplasm] + proton [cytoplasm] + Lactose [cytoplasm] + hydrogenphosphate [cytoplasm] | several | - | ERR1203970.contigs.RAST.CDS.2902 and unknown gene and (ERR1203970.contigs.RAST.CDS.2901 or ERR1203970.contigs.RAST.CDS.1567) | -
L-cysteate transport via ABC system | L-cysteate(1-) [extracellular] + ATP [cytoplasm] + Water [cytoplasm] => L-cysteate(1-) [cytoplasm] + ADP [cytoplasm] + proton [cytoplasm] + hydrogenphosphate [cytoplasm] | several | - | ERR1203970.contigs.RAST.CDS.1206 and unknown genes | -
L-leucine transport via ABC system | ATP [cytoplasm] + Water [cytoplasm] + L-leucine [extracellular] => ADP [cytoplasm] + proton [cytoplasm] + L-leucine [cytoplasm] + hydrogenphosphate [cytoplasm] | several | - | ERR1203970.contigs.RAST.CDS.1088 or ERR1203970.contigs.RAST.CDS.1092 or ERR1203970.contigs.RAST.CDS.1090 or ERR1203970.contigs.RAST.CDS.1089 or ERR1203970.contigs.RAST.CDS.1091 | -
L-leucine reversible transport via proton symport | proton [extracellular] + L-leucine [extracellular] <=> proton [cytoplasm] + L-leucine [cytoplasm] | several | - | ERR1203970.contigs.RAST.CDS.2973 | -
maltohexaose transport via ABC system | ATP [cytoplasm] + Water [cytoplasm] + Maltohexaose [extracellular] => ADP [cytoplasm] + proton [cytoplasm] + Maltohexaose [cytoplasm] + hydrogenphosphate [cytoplasm] | several | - | ERR1203970.contigs.RAST.CDS.2621 or ERR1203970.contigs.RAST.CDS.1192 or ERR1203970.contigs.RAST.CDS.3762 or ERR1203970.contigs.RAST.CDS.632 or ERR1203970.contigs.RAST.CDS.2619 or ERR1203970.contigs.RAST.CDS.1193 or ERR1203970.contigs.RAST.CDS.1190 or ERR1203970.contigs.RAST.CDS.3764 | -
Maltotriose transport via ABC system | ATP [cytoplasm] + Water [cytoplasm] + maltotriose [extracellular] => ADP [cytoplasm] + proton [cytoplasm] + maltotriose [cytoplasm] + hydrogenphosphate [cytoplasm] | several | 3.6.3 | unknown gene and (ERR1203970.contigs.RAST.CDS.2621 or ERR1203970.contigs.RAST.CDS.1192) and (ERR1203970.contigs.RAST.CDS.1193 or ERR1203970.contigs.RAST.CDS.632 or ERR1203970.contigs.RAST.CDS.3762 or ERR1203970.contigs.RAST.CDS.2619) and (ERR1203970.contigs.RAST.CDS.1190 or ERR1203970.contigs.RAST.CDS.3764) | -
maltose transport via ABC system | ATP [cytoplasm] + Water [cytoplasm] + Maltose [extracellular] => ADP [cytoplasm] + proton [cytoplasm] + Maltose [cytoplasm] + hydrogenphosphate [cytoplasm] | several | 3.6.3.19 | ((ERR1203970.contigs.RAST.CDS.2740 or ERR1203970.contigs.RAST.CDS.1969) and (ERR1203970.contigs.RAST.CDS.3013 or ERR1203970.contigs.RAST.CDS.1970) and ERR1203970.contigs.RAST.CDS.2256) or ERR1203970.contigs.RAST.CDS.3034 or (ERR1203970.contigs.RAST.CDS.2902 and unknown gene and (ERR1203970.contigs.RAST.CDS.2901 or ERR1203970.contigs.RAST.CDS.1567)) or ((ERR1203970.contigs.RAST.CDS.1190 or ERR1203970.contigs.RAST.CDS.3764) and (ERR1203970.contigs.RAST.CDS.2621 or ERR1203970.contigs.RAST.CDS.1192) and (ERR1203970.contigs.RAST.CDS.1193 or ERR1203970.contigs.RAST.CDS.3762 or ERR1203970.contigs.RAST.CDS.632 or ERR1203970.contigs.RAST.CDS.2619)) | -
maltose transport via PEP:Pyr PTS | Maltose [extracellular] + Phosphoenolpyruvate [cytoplasm] => Maltose 6-phosphate [cytoplasm] + Pyruvate [cytoplasm] | several | - | (ERR1203970.contigs.RAST.CDS.3790 or ERR1203970.contigs.RAST.CDS.2494) and unknown gene and (ERR1203970.contigs.RAST.CDS.3791 or ERR1203970.contigs.RAST.CDS.2671 or ERR1203970.contigs.RAST.CDS.2493 or ERR1203970.contigs.RAST.CDS.3598) and unknown gene | -
D-mannose transport via PEP:Pyr PTS | D-Mannose [extracellular] + Phosphoenolpyruvate [cytoplasm] => D-Mannose 6-phosphate [cytoplasm] + Pyruvate [cytoplasm] | several | - | (ERR1203970.contigs.RAST.CDS.2494 or ERR1203970.contigs.RAST.CDS.3790) and unknown gene and (ERR1203970.contigs.RAST.CDS.2493 or ERR1203970.contigs.RAST.CDS.3598 or ERR1203970.contigs.RAST.CDS.3791 or ERR1203970.contigs.RAST.CDS.2671) and unknown genes | -
Melibiose transport in via symport, reversible | proton [extracellular] + Melibiose [extracellular] <=> proton [cytoplasm] + Melibiose [cytoplasm] | several | - | ERR1203970.contigs.RAST.CDS.1055 | -
L-methionyl-L-alanine transport via ABC system | ATP [cytoplasm] + Water [cytoplasm] + L-methionyl-L-alanine [extracellular] => ADP [cytoplasm] + proton [cytoplasm] + L-methionyl-L-alanine [cytoplasm] + hydrogenphosphate [cytoplasm] | several | - | ERR1203970.contigs.RAST.CDS.3844 or ERR1203970.contigs.RAST.CDS.3714 or ERR1203970.contigs.RAST.CDS.3842 or ERR1203970.contigs.RAST.CDS.3843 or ERR1203970.contigs.RAST.CDS.3715 or ERR1203970.contigs.RAST.CDS.3934 or ERR1203970.contigs.RAST.CDS.3845 | -
D-methionine transport via ABC system | ATP [cytoplasm] + Water [cytoplasm] + D-Methionine [extracellular] => ADP [cytoplasm] + proton [cytoplasm] + D-Methionine [cytoplasm] + hydrogenphosphate [cytoplasm] | several | - | ERR1203970.contigs.RAST.CDS.662 and ERR1203970.contigs.RAST.CDS.661 and unknown gene | -
L-methionine S-oxide transport via ABC system | ATP [cytoplasm] + Water [cytoplasm] + L-Methionine Sulfoxide [extracellular] => ADP [cytoplasm] + proton [cytoplasm] + L-Methionine Sulfoxide [cytoplasm] + hydrogenphosphate [cytoplasm] | several | - | unknown gene and ERR1203970.contigs.RAST.CDS.661 and ERR1203970.contigs.RAST.CDS.662 | -
L-methionine R-oxide transport via ABC system | ATP [cytoplasm] + Water [cytoplasm] + L-methionine-R-sulfoxide [extracellular] => ADP [cytoplasm] + proton [cytoplasm] + L-methionine-R-sulfoxide [cytoplasm] + hydrogenphosphate [cytoplasm] | several | - | unknown gene and ERR1203970.contigs.RAST.CDS.661 and ERR1203970.contigs.RAST.CDS.662 | -
L-methionine transport via ABC system | ATP [cytoplasm] + Water [cytoplasm] + L-methionine [extracellular] => ADP [cytoplasm] + proton [cytoplasm] + L-methionine [cytoplasm] + hydrogenphosphate [cytoplasm] | several | - | ERR1203970.contigs.RAST.CDS.661 and ERR1203970.contigs.RAST.CDS.662 and unknown gene | -
magnesium transport via ABC system | ATP [cytoplasm] + Water [cytoplasm] + magnesium [extracellular] => ADP [cytoplasm] + proton [cytoplasm] + magnesium [cytoplasm] + hydrogenphosphate [cytoplasm] | several | 3.6.3.2 | - | -
Menaquinone secretion (menaquinone 7) | Menaquinone 7 [extracellular] => Menaquinone 7 [cytoplasm] | several | - | - | -
mannitol transport via PEP:Pyr PTS | D-Mannitol [extracellular] + Phosphoenolpyruvate [cytoplasm] => D-Mannitol 1-phosphate [cytoplasm] + Pyruvate [cytoplasm] | several | - | (ERR1203970.contigs.RAST.CDS.2494 or ERR1203970.contigs.RAST.CDS.3790) and unknown genes and (ERR1203970.contigs.RAST.CDS.3598 or ERR1203970.contigs.RAST.CDS.2493 or ERR1203970.contigs.RAST.CDS.2671 or ERR1203970.contigs.RAST.CDS.3791) | -
manganese transport in via proton symport | proton [extracellular] + Mn2+ [extracellular] => proton [cytoplasm] + Mn2+ [cytoplasm] | several | - | - | -
MOPS transport via ABC system | ATP [cytoplasm] + Water [cytoplasm] + 3-(n-Morpholino)Propanesulfonic Acid [extracellular] => ADP [cytoplasm] + proton [cytoplasm] + 3-(n-Morpholino)Propanesulfonic Acid [cytoplasm] + hydrogenphosphate [cytoplasm] | several | - | ERR1203970.contigs.RAST.CDS.1206 and unknown genes | -
methanesulfonate transport via ABC system (periplasm) | ATP [cytoplasm] + Water [cytoplasm] + methanesulfonate [extracellular] => ADP [cytoplasm] + proton [cytoplasm] + methanesulfonate [cytoplasm] + hydrogenphosphate [cytoplasm] | several | - | ERR1203970.contigs.RAST.CDS.1206 and unknown genes | -
Nicotinic acid transport by proton symport reversible | proton [cytoplasm] + Nicotinate [cytoplasm] <=> proton [extracellular] + Nicotinate [extracellular] | several | - | - | -
Sodium Proton Antiporter (H:Na Is 1:1) | proton [extracellular] + Sodium [cytoplasm] <=> proton [cytoplasm] + Sodium [extracellular] | several | - | ERR1203970.contigs.RAST.CDS.1317 or ERR1203970.contigs.RAST.CDS.3390 or (unknown gene and (ERR1203970.contigs.RAST.CDS.1317 or ERR1203970.contigs.RAST.CDS.3390)) | -
Transport of Ammonium ion | Ammonium [extracellular] <=> Ammonium [cytoplasm] | several | 3.2.1.18 | - | -
nitrate transport via ABC system | ATP [cytoplasm] + Water [cytoplasm] + Nitrate [extracellular] => ADP [cytoplasm] + proton [cytoplasm] + Nitrate [cytoplasm] + hydrogenphosphate [cytoplasm] | several | - | ERR1203970.contigs.RAST.CDS.2205 | -
O2 transport in via diffusion | O2 [extracellular] => O2 [cytoplasm] | several | - | - | -
Octadecanoate transport via proton symport | proton [extracellular] + octadecanoate (n-C18:0) [extracellular] => proton [cytoplasm] + octadecanoate (n-C18:0) [cytoplasm] | several | - | - | -
Lead (Pb+2) ABC transporter | ATP [cytoplasm] + Water [cytoplasm] + Lead [cytoplasm] => ADP [cytoplasm] + proton [cytoplasm] + Lead [extracellular] + hydrogenphosphate [cytoplasm] | several | - | ERR1203970.contigs.RAST.CDS.1628 or ERR1203970.contigs.RAST.CDS.95 or ERR1203970.contigs.RAST.CDS.2730 or ERR1203970.contigs.RAST.CDS.1992 | -
L-phenylalanine reversible transport via proton symport | proton [extracellular] + L-phenylalanine [extracellular] <=> proton [cytoplasm] + L-phenylalanine [cytoplasm] | several | - | - | -
phosphate transport via ABC system | ATP [cytoplasm] + Water [cytoplasm] + hydrogenphosphate [extracellular] => ADP [cytoplasm] + proton [cytoplasm] + 2 hydrogenphosphate [cytoplasm] | several | 3.6.3.27 | ERR1203970.contigs.RAST.CDS.449 and ERR1203970.contigs.RAST.CDS.448 and ERR1203970.contigs.RAST.CDS.451 and ERR1203970.contigs.RAST.CDS.450 | -
PIt7ir | 3 Sodium [extracellular] + hydrogenphosphate [extracellular] => 3 Sodium [cytoplasm] + hydrogenphosphate [cytoplasm] | several | - | ERR1203970.contigs.RAST.CDS.446 or ERR1203970.contigs.RAST.CDS.840 | -
Pantothenate sodium symporter | Sodium [extracellular] + (R)-Pantothenate [extracellular] => Sodium [cytoplasm] + (R)-Pantothenate [cytoplasm] | several | - | - | -
proline transporter | Sodium [extracellular] + L-proline [extracellular] <=> Sodium [cytoplasm] + L-proline [cytoplasm] | several | - | ERR1203970.contigs.RAST.CDS.3810 | -
Putrescine-ABC transport | ATP [cytoplasm] + Water [cytoplasm] + Putrescine [extracellular] => ADP [cytoplasm] + proton [cytoplasm] + hydrogenphosphate [cytoplasm] + Putrescine [cytoplasm] | several | 3.6.3.31 | ERR1203970.contigs.RAST.CDS.3112 and unknown genes and (ERR1203970.contigs.RAST.CDS.1803 or ERR1203970.contigs.RAST.CDS.3111) and unknown gene and (ERR1203970.contigs.RAST.CDS.3113 or ERR1203970.contigs.RAST.CDS.1805) and (ERR1203970.contigs.RAST.CDS.894 or ERR1203970.contigs.RAST.CDS.1802 or ERR1203970.contigs.RAST.CDS.3110) | -
riboflavin transport in via proton symport reversible | proton [extracellular] + Riboflavin [extracellular] <=> proton [cytoplasm] + Riboflavin [cytoplasm] | several | - | ERR1203970.contigs.RAST.CDS.415 | -
salicin transport via PEP:Pyr PTS | Phosphoenolpyruvate [cytoplasm] + Salicin [extracellular] => Pyruvate [cytoplasm] + Salicin 6-phosphate [cytoplasm] | several | - | (ERR1203970.contigs.RAST.CDS.2494 or ERR1203970.contigs.RAST.CDS.3790) and unknown genes and (ERR1203970.contigs.RAST.CDS.3598 or ERR1203970.contigs.RAST.CDS.2493 or ERR1203970.contigs.RAST.CDS.2671 or ERR1203970.contigs.RAST.CDS.3791) | -
D sorbitol transport via PEPPyr PTS | Phosphoenolpyruvate [cytoplasm] + D-glucitol [extracellular] => Pyruvate [cytoplasm] + D-Sorbitol 6-phosphate [cytoplasm] | several | - | (ERR1203970.contigs.RAST.CDS.3598 or ERR1203970.contigs.RAST.CDS.2493 or ERR1203970.contigs.RAST.CDS.2671 or ERR1203970.contigs.RAST.CDS.3791) and unknown genes and (ERR1203970.contigs.RAST.CDS.3790 or ERR1203970.contigs.RAST.CDS.2494) | -
Siroheme transport via ABC system | ATP [cytoplasm] + Water [cytoplasm] + Siroheme [extracellular] => ADP [cytoplasm] + proton [cytoplasm] + hydrogenphosphate [cytoplasm] + Siroheme [cytoplasm] | several | - | - | -
sulfate transport in via proton symport | proton [extracellular] + sulfate [extracellular] <=> proton [cytoplasm] + sulfate [cytoplasm] | several | - | ERR1203970.contigs.RAST.CDS.1131 | -
spermidine transport via ABC system | ATP [cytoplasm] + Water [cytoplasm] + Spermidine [extracellular] => ADP [cytoplasm] + proton [cytoplasm] + hydrogenphosphate [cytoplasm] + Spermidine [cytoplasm] | several | 3.6.3.31 | ERR1203970.contigs.RAST.CDS.3112 and unknown genes and (ERR1203970.contigs.RAST.CDS.1803 or ERR1203970.contigs.RAST.CDS.3111) and (ERR1203970.contigs.RAST.CDS.3113 or ERR1203970.contigs.RAST.CDS.1805) and (ERR1203970.contigs.RAST.CDS.894 or ERR1203970.contigs.RAST.CDS.1802 or ERR1203970.contigs.RAST.CDS.3110) | -
Succinate transport via diffusion | Succinate [cytoplasm] <=> Succinate [extracellular] | several | - | - | -
sucrose transport via PEP:Pyr PTS | Phosphoenolpyruvate [cytoplasm] + Sucrose [extracellular] => Pyruvate [cytoplasm] + Sucrose 6-phosphate [cytoplasm] | several | 2.7.1.69 | unknown gene and (ERR1203970.contigs.RAST.CDS.2494 or ERR1203970.contigs.RAST.CDS.3790) and (ERR1203970.contigs.RAST.CDS.2493 or ERR1203970.contigs.RAST.CDS.3598 or ERR1203970.contigs.RAST.CDS.3791 or ERR1203970.contigs.RAST.CDS.2671) and unknown gene | -
sulfoacetate transport via ABC system | ATP [cytoplasm] + Water [cytoplasm] + sulfoacetate [extracellular] => ADP [cytoplasm] + proton [cytoplasm] + hydrogenphosphate [cytoplasm] + sulfoacetate [cytoplasm] | several | - | ERR1203970.contigs.RAST.CDS.1206 and unknown genes | -
taurine transport via ABC system | ATP [cytoplasm] + Water [cytoplasm] + Taurine [extracellular] => ADP [cytoplasm] + proton [cytoplasm] + hydrogenphosphate [cytoplasm] + Taurine [cytoplasm] | several | 3.6.3.36 | (ERR1203970.contigs.RAST.CDS.1206 and unknown genes or ERR1203970.contigs.RAST.CDS.2205 | -
thiamine transport via ABC system | ATP [cytoplasm] + Water [cytoplasm] + Thiamin [extracellular] => ADP [cytoplasm] + proton [cytoplasm] + hydrogenphosphate [cytoplasm] + Thiamin [cytoplasm] | several | - | - | -
trehalose transport via PEP:Pyr PTS | Phosphoenolpyruvate [cytoplasm] + Trehalose [extracellular] => Pyruvate [cytoplasm] + alpha,alpha-Trehalose 6-phosphate [cytoplasm] | several | 2.7.1.69 | (ERR1203970.contigs.RAST.CDS.2494 or ERR1203970.contigs.RAST.CDS.3790) and unknown gene and (ERR1203970.contigs.RAST.CDS.2493 or ERR1203970.contigs.RAST.CDS.3598 or ERR1203970.contigs.RAST.CDS.3791 or ERR1203970.contigs.RAST.CDS.2671) and unknown gene | -
Tetradecanoate transport via proton symport | proton [extracellular] + tetradecanoate (n-C14:0) [extracellular] => proton [cytoplasm] + tetradecanoate (n-C14:0) [cytoplasm] | several | - | - | -
L-tyrosine reversible transport via proton symport | proton [extracellular] + L-tyrosine [extracellular] <=> proton [cytoplasm] + L-tyrosine [cytoplasm] | several | - | - | -
uracil transport in via proton symport reversible | proton [extracellular] + uracil [extracellular] <=> proton [cytoplasm] + uracil [cytoplasm] | several | - | ERR1203970.contigs.RAST.CDS.656 | -
L-valine transport via ABC system | ATP [cytoplasm] + Water [cytoplasm] + L-valine [extracellular] => ADP [cytoplasm] + proton [cytoplasm] + hydrogenphosphate [cytoplasm] + L-valine [cytoplasm] | several | - | ERR1203970.contigs.RAST.CDS.1088 or ERR1203970.contigs.RAST.CDS.1092 or ERR1203970.contigs.RAST.CDS.1090 or ERR1203970.contigs.RAST.CDS.1089 or ERR1203970.contigs.RAST.CDS.1091 | -
L-valine reversible transport via proton symport | proton [extracellular] + L-valine [extracellular] <=> proton [cytoplasm] + L-valine [cytoplasm] | several | - | ERR1203970.contigs.RAST.CDS.2973 | -
D-xylose transport via ABC system | ATP [cytoplasm] + Water [cytoplasm] + aldehydo-D-xylose [extracellular] => ADP [cytoplasm] + proton [cytoplasm] + hydrogenphosphate [cytoplasm] + aldehydo-D-xylose [cytoplasm] | several | - | unknown gene and ERR1203970.contigs.RAST.CDS.1177 and unknown gene | -
D-Xylose Reversible Transport | aldehydo-D-xylose [extracellular] <=> aldehydo-D-xylose [cytoplasm] | several | - | ERR1203970.contigs.RAST.CDS.938 | -
Major Facilitator (Mfs) Tcdb:2.A.18.6.3 | L-glutamate [extracellular] + Sodium [extracellular] => L-glutamate [cytoplasm] + Sodium [cytoplasm] | several | - | ERR1203970.contigs.RAST.CDS.3877 | -
Major Facilitator(MFS) TCDB:2.A.1.14.6 | Chloride [extracellular] <=> Chloride [cytoplasm] | several | - | - | -
Copper transport via ABC system | ATP [cytoplasm] + Cu2+ [extracellular] + Water [cytoplasm] => ADP [cytoplasm] + Cu2+ [cytoplasm] + proton [cytoplasm] + hydrogenphosphate [cytoplasm] | several | 3.6.3.4 | ERR1203970.contigs.RAST.CDS.1628 or ERR1203970.contigs.RAST.CDS.95 or ERR1203970.contigs.RAST.CDS.2730 or ERR1203970.contigs.RAST.CDS.1992 | -
Copper export via ATPase | ATP [cytoplasm] + Cu2+ [cytoplasm] + Water [cytoplasm] => ADP [cytoplasm] + Cu2+ [extracellular] + proton [cytoplasm] + hydrogenphosphate [cytoplasm] | several | 3.6.3, 3.6.3.4 | ERR1203970.contigs.RAST.CDS.1992 or ERR1203970.contigs.RAST.CDS.2730 or ERR1203970.contigs.RAST.CDS.95 or ERR1203970.contigs.RAST.CDS.1628 | -
potassium transport via uniport reversible (facilitated diffusion) | potassium [extracellular] <=> potassium [cytoplasm] | several | - | - | -
potassium proton antiporter irreversible | proton [extracellular] + potassium [cytoplasm] => proton [cytoplasm] + potassium [extracellular] | several | - | ERR1203970.contigs.RAST.CDS.3879 or ERR1203970.contigs.RAST.CDS.3624 or ERR1203970.contigs.RAST.CDS.3623 or ERR1203970.contigs.RAST.CDS.3878 | -
Zinc transport out via antiport | proton [extracellular] + potassium [extracellular] + Zinc [cytoplasm] <=> proton [cytoplasm] + potassium [cytoplasm] + Zinc [extracellular] | several | - | - | -
D-ribose transport out via ABC system | ATP [cytoplasm] + Water [cytoplasm] + D-ribose [cytoplasm] => ADP [cytoplasm] + proton [cytoplasm] + hydrogenphosphate [cytoplasm] + D-ribose [extracellular] | several | - | unknown gene and (ERR1203970.contigs.RAST.CDS.1746 or ERR1203970.contigs.RAST.CDS.3870) and (ERR1203970.contigs.RAST.CDS.3866 or ERR1203970.contigs.RAST.CDS.2401 or ERR1203970.contigs.RAST.CDS.3871) and ERR1203970.contigs.RAST.CDS.3869 | -
D-ribose transport via ABC system | ATP [cytoplasm] + Water [cytoplasm] + D-ribose [extracellular] => ADP [cytoplasm] + proton [cytoplasm] + hydrogenphosphate [cytoplasm] + D-ribose [cytoplasm] | several | 3.6.3.17 | unknown gene and ERR1203970.contigs.RAST.CDS.3869 and (ERR1203970.contigs.RAST.CDS.1746 or ERR1203970.contigs.RAST.CDS.3870) and (ERR1203970.contigs.RAST.CDS.3866 or ERR1203970.contigs.RAST.CDS.3871 or ERR1203970.contigs.RAST.CDS.2401) | -